Protein glycosylation in Paenibacillus lutrae

Class: Protein modification. Proteins placed by automatic annotation (unreviewed entries).

Other members. Genes: EDM21_05450 (A0A7X3JYE1)
